MapMan bin: Cell cycle organisation > cell cycle control > cyclin-dependent regulation > cyclin-dependent protein kinase complex
Species: Aquilegia oxysepala
Database: MapMan bin assignment (PLAZA 5.0)
Identifier: 13.1.1.2
Parent bin: Cell cycle organisation > cell cycle control > cyclin-dependent regulation
Child terms with annotated genes: Cell cycle organisation > cell cycle control > cyclin-dependent regulation > cyclin-dependent protein kinase complex > catalytic component CDKA (2); Cell cycle organisation > cell cycle control > cyclin-dependent regulation > cyclin-dependent protein kinase complex > catalytic component CDKB (1); Cell cycle organisation > cell cycle control > cyclin-dependent regulation > cyclin-dependent protein kinase complex > catalytic component CDKC (2); Cell cycle organisation > cell cycle control > cyclin-dependent regulation > cyclin-dependent protein kinase complex > catalytic component CDKD (1); Cell cycle organisation > cell cycle control > cyclin-dependent regulation > cyclin-dependent protein kinase complex > catalytic component CDKE (1); Cell cycle organisation > cell cycle control > cyclin-dependent regulation > cyclin-dependent protein kinase complex > catalytic component CDKF (1); Cell cycle organisation > cell cycle control > cyclin-dependent regulation > cyclin-dependent protein kinase complex > catalytic component CDKG (2); Cell cycle organisation > cell cycle control > cyclin-dependent regulation > cyclin-dependent protein kinase complex > scaffolding component CKS (1)

Cell cycle organisation > cell cycle control > cyclin-dependent regulation > cyclin-dependent protein kinase complex > catalytic component CDKA (2):
Aqoxy4G00972, Aqoxy7G02613

Cell cycle organisation > cell cycle control > cyclin-dependent regulation > cyclin-dependent protein kinase complex > catalytic component CDKB (1):
Aqoxy4G03320

Cell cycle organisation > cell cycle control > cyclin-dependent regulation > cyclin-dependent protein kinase complex > catalytic component CDKC (2):
Aqoxy6G00785, Aqoxy6G02791

Cell cycle organisation > cell cycle control > cyclin-dependent regulation > cyclin-dependent protein kinase complex > catalytic component CDKD (1):
Aqoxy1G01318

Cell cycle organisation > cell cycle control > cyclin-dependent regulation > cyclin-dependent protein kinase complex > catalytic component CDKE (1):
Aqoxy6G00240

Cell cycle organisation > cell cycle control > cyclin-dependent regulation > cyclin-dependent protein kinase complex > catalytic component CDKF (1):
Aqoxy7G01577

Cell cycle organisation > cell cycle control > cyclin-dependent regulation > cyclin-dependent protein kinase complex > catalytic component CDKG (2):
Aqoxy1G00594, Aqoxy3G01460

Cell cycle organisation > cell cycle control > cyclin-dependent regulation > cyclin-dependent protein kinase complex > scaffolding component CKS (1):
Aqoxy1G01058
